Carbohydrate-active enzymes of one genome, by CAZy family (locus or protein name [GenBank protein]).
Glycoside Hydrolases (GH) in 38 proteins; GlycosylTransferases (GT) in 31 proteins; Polysaccharide Lyases (PL) in 11 proteins; Carbohydrate Esterases (CE) in 3 proteins; Auxiliary Activitys (AA) in 1 proteins; Carbohydrate-Binding Modules (CBM) in 16 proteins

GH1
  BCV18_20220 [XNH35169.1]
  BCV18_21465 [XNH35404.1]
GH2
  BCV18_11100 [XNH34060.1]
GH3
  BCV18_05270 (NagZ) [XNH33040.1]
GH9
  BCV18_10625 [XNH33969.1]
GH13
  BCV18_19085 [XNH34950.1]
  BCV18_07925 [XNH33511.1]
  BCV18_19920 [XNH35110.1]
  BCV18_11380 (TreC) [XNH34114.1]
  BCV18_18700 [XNH34877.1]
GH18+CBM5
  BCV18_21305 [XNH35375.1]
GH18+CBM5+CBM73
  BCV18_01110 [XNH32286.1]
GH20
  BCV18_04130 [XNH32849.1]
  BCV18_10615 [XNH33967.1]
GH23
  BCV18_09915 (MltC) [XNH33844.1]
  BCV18_04630 (MltF) [XNH32925.1]
  BCV18_05210 [XNH33028.1]
  BCV18_05240 (SltY) [XNH33034.1]
GH23+CBM50+CBM50+CBM50
  BCV18_11605 [XNH34157.1]
GH24
  BCV18_14065 [XNH34622.1]
GH32
  BCV18_21775 [XNH35464.1]
GH36
  BCV18_11065 [XNH34053.1]
GH38
  BCV18_17765 (MngB) [XNH36073.1]
GH73
  BCV18_03915 (FlgJ) [XNH32808.1]
GH77
  BCV18_19815 (MalQ) [XNH35091.1]
GH94
  BCV18_10610 [XNH33966.1]
  BCV18_21475 [XNH35406.1]
GH102
  BCV18_04545 (MltA) [XNH32910.1]
GH103
  BCV18_12170 [XNH34268.1]
GH116
  BCV18_21485 [XNH35408.1]
GHnc
  BCV18_00300 [XNH32133.1]
  BCV18_10380 [XNH33922.1]
GT1
  BCV18_05965 [XNH33174.1]
GT2
  BCV18_06810 [XNH33310.1]
  BCV18_03245 [XNH32685.1]
  BCV18_02100 [XNH32469.1]
  BCV18_11040 [XNH34048.1]
  BCV18_00585 [XNH32190.1]
  BCV18_13360 [XNH34489.1]
  BCV18_07000 [XNH33347.1]
  BCV18_06825 [XNH33313.1]
  BCV18_04055 [XNH32834.1]
GT4
  BCV18_00580 [XNH32189.1]
  BCV18_03250 [XNH32686.1]
  BCV18_00555 [XNH32184.1]
  BCV18_06990 [XNH33345.1]
  BCV18_06815 [XNH33311.1]
GT5
  BCV18_13085 (GlgA) [XNH34438.1]
GT9
  BCV18_07020 [XNH33351.1]
GT19
  BCV18_11560 (LpxB) [XNH34148.1]
GT25
  BCV18_06985 [XNH33344.1]
  BCV18_07030 [XNH33353.1]
GT28
  BCV18_05640 (MurG) [XNH33112.1]
GT30
  BCV18_07010 (WaaA) [XNH33349.1]
GT35
  BCV18_19820 [XNH35092.1]
GT51
  BCV18_09055 [XNH33703.1]
  BCV18_10560 (MrcB) [XNH33956.1]
GT119
  BCV18_05645 (FtsW) [XNH33113.1]
  BCV18_04390 (RodA) [XNH32880.1]
GT121
  BCV18_06980 [XNH33343.1]
  BCV18_00560 [XNH32185.1]
GTnc
  BCV18_17385 [XNH36012.1]
  BCV18_00570 [XNH32187.1]
PL6
  BCV18_14480 [XNH34702.1]
PL7
  BCV18_04690 [XNH32935.1]
  BCV18_17790 [XNH36078.1]
  BCV18_16575 [XNH35857.1]
  BCV18_14425 [XNH34691.1]
PL7+PL7
  BCV18_14405 [XNH34687.1]
PL15
  BCV18_14390 [XNH34685.1]
PL17
  BCV18_19445 [XNH35021.1]
  BCV18_14330 [XNH34673.1]
  BCV18_14325 [XNH34672.1]
CE4
  BCV18_21620 (PuuE) [XNH35435.1]
CE9
  BCV18_11945 (NagA) [XNH34225.1]
CE11
  BCV18_05615 (LpxC) [XNH33107.1]
AA10+CBM5
  BCV18_01255 [XNH34778.1]
CBM4+GH9
  BCV18_18205 [XNH36152.1]
CBM5+GH18+CBM5
  BCV18_18090 [XNH36134.1]
CBM5+GH19
  BCV18_04805 [XNH32955.1]
CBM32+PL7
  BCV18_14410 [XNH34688.1]
CBM41+CBM48+GH13
  BCV18_19925 (PulA) [XNH36272.1]
CBM48+GH13
  BCV18_19810 (GlgB) [XNH35090.1]
  BCV18_19940 (GlgX) [XNH35113.1]
CBM50
  BCV18_10255 (NlpD) [XNH33909.1]
  BCV18_07665 [XNH33461.1]
CBM50+CBM50+CBM50
  BCV18_06535 [XNH33274.1]

This is Vibrio cyclitrophicus 10N.286.54.F2.